A KEGG organism pathway
Organism: Staphylococcus saprophyticus (Prokaryotes > Bacteria > Bacilli > Staphylococcus)
Genes are placed on KEGG's reference pathway by orthology. The organism may not use every step.

Reactions:
  D-Glucose 1-phosphate => UDP-glucose. UTP + D-Glucose 1-phosphate <=> Diphosphate + UDP-glucose (R00289, EC 2.7.7.9). Catalysed by UTP--glucose-1-phosphate uridylyltransferase: SSP0059, SSP2021.
  D-Glucose 1-phosphate <=> D-Glucose 6-phosphate (R08639, EC 5.4.2.2). Catalysed by phosphoglucomutase: SSP1737.
  D-Glucose => D-Glucose 6-phosphate. ATP + D-Glucose <=> ADP + D-Glucose 6-phosphate (R00299, EC 2.7.1.2). Catalysed by glucokinase: SSP1209.
  D-Glucose 6-phosphate <=> D-Fructose 6-phosphate (R00771, EC 5.3.1.9). Catalysed by glucose-6-phosphate isomerase: SSP1813.
  alpha,alpha'-Trehalose 6-phosphate => D-Glucose + D-Glucose 6-phosphate. H2O + alpha,alpha'-Trehalose 6-phosphate <=> D-Glucose + D-Glucose 6-phosphate (R00837, EC 3.2.1.93). Catalysed by trehalose-6-phosphate hydrolase: SSP2281.
  alpha,alpha-Trehalose => alpha,alpha'-Trehalose 6-phosphate. alpha,alpha-Trehalose + Protein N(pi)-phospho-L-histidine <=> alpha,alpha'-Trehalose 6-phosphate + Protein histidine (R02780, EC 2.7.1.201). Catalysed by sugar PTS system EIIA component: SSP1317; trehalose PTS system EIIBC or EIIBCA component: SSP2282.
  Cellobiose => 6-Phospho-beta-D-glucosyl-(1,4)-D-glucose. Protein N(pi)-phospho-L-histidine + Cellobiose <=> Protein histidine + 6-Phospho-beta-D-glucosyl-(1,4)-D-glucose (R11172, EC 2.7.1.205). Catalysed by cellobiose PTS system EIIA component: SSP0241; cellobiose PTS system EIIB component: SSP0240; cellobiose PTS system EIIC component: SSP0238.
  6-Phospho-beta-D-glucosyl-(1,4)-D-glucose => D-Glucose 6-phosphate + D-Glucose. 6-Phospho-beta-D-glucosyl-(1,4)-D-glucose + H2O <=> D-Glucose + D-Glucose 6-phosphate (R00839, EC 3.2.1.86). Catalysed by 6-phospho-beta-glucosidase: SSP0125.
  Maltose => D-Glucose. Maltose + H2O <=> 2 D-Glucose (R00028, EC 3.2.1.20). Catalysed by alpha-glucosidase: SSP1246.
  Maltose => Maltose 6'-phosphate. Protein N(pi)-phospho-L-histidine + Maltose <=> Protein histidine + Maltose 6'-phosphate (R04111, EC 2.7.1.208). Catalysed by alpha-glucoside PTS system EIICB component: SSP0583; sugar PTS system EIIA component: SSP1317; maltose/glucose PTS system EIICB component: SSP0234.
  Sucrose => D-Glucose + D-Fructose. Sucrose + H2O <=> D-Fructose + D-Glucose (R00801, EC 3.2.1.20, 3.2.1.26). Catalysed by alpha-glucosidase: SSP1246; beta-fructofuranosidase: SSP0837.
  D-Fructose => D-Fructose 6-phosphate. ATP + D-Fructose <=> ADP + D-Fructose 6-phosphate (R00760, EC 2.7.1.4). Catalysed by fructokinase: SSP0838.
  Sucrose => Sucrose 6-phosphate. Sucrose + Protein N(pi)-phospho-L-histidine <=> Sucrose 6-phosphate + Protein histidine (R00811, EC 2.7.1.211). Catalysed by sucrose PTS system EIIBCA or EIIBC component: SSP0512, SSP0594.
  Sucrose 6-phosphate => D-Fructose + D-Glucose 6-phosphate. Sucrose 6-phosphate + H2O <=> D-Fructose + D-Glucose 6-phosphate (R03921, EC 3.2.1.26). Catalysed by beta-fructofuranosidase: SSP0837.

This pathway is Starch and sucrose metabolism - Staphylococcus saprophyticus.
KEGG pathway ssp00500
Class: Metabolism > Carbohydrate metabolism
